Propanoate degradation in Pseudoduganella lurida

Class: Organic acid metabolism. Proteins placed by automatic annotation (unreviewed entries).

Member: methylisocitrate lyase (EC 4.1.3.30). Genes: prpB (IP91_02504, A0A562R7Q0)
  (2S,3R)-3-hydroxybutane-1,2,3-tricarboxylate = pyruvate + succinate [RHEA:16809]
